Organism: Phocaeicola sartorii. Proteins placed by automatic annotation (unreviewed entries).

Sub-pathway: D-fructose 6-phosphate from N-acetylneuraminate
Step 5 of 5: glucosamine-6-phosphate deaminase (EC 3.5.99.6). Genes: nagB (C802_01278, R9I913)
  alpha-D-glucosamine 6-phosphate + H2O = beta-D-fructose 6-phosphate + NH4(+) [RHEA:12172]

Pathway: N-acetylneuraminate degradation (amino-sugar metabolism) in Phocaeicola sartorii.
